Citrate cycle (TCA cycle) - Methylocystis rosea
KEGG pathway mros00020
Organism: Methylocystis rosea (Prokaryotes > Bacteria > Alphaproteobacteria > Methylocystis)
Genes are placed on KEGG's reference pathway by orthology. The organism may not use every step.
Class: Metabolism > Carbohydrate metabolism

The citrate cycle (TCA cycle, Krebs cycle) is an important aerobic pathway for the final steps of the oxidation of carbohydrates and fatty acids. The cycle starts with acetyl-CoA, the activated form of acetate, derived from glycolysis and pyruvate oxidation for carbohydrates and from beta oxidation of fatty acids. The two-carbon acetyl group in acetyl-CoA is transferred to the four-carbon compound of oxaloacetate to form the six-carbon compound of citrate. In a series of reactions two carbons in citrate are oxidized to CO2 and the reaction pathway supplies NADH for use in the oxidative phosphorylation and other metabolic processes. The pathway also supplies important precursor metabolites including 2-oxoglutarate. At the end of the cycle the remaining four-carbon part is transformed back to oxaloacetate. According to the genome sequence data, many organisms seem to lack genes for the full cycle, but contain genes for specific segments.

Citrate cycle (TCA cycle, Krebs cycle) (module M00009, complete in this genome):
1. Acetyl-CoA + Oxaloacetate <=> Citrate. Citrate + CoA <=> Acetyl-CoA + H2O + Oxaloacetate (R00351, EC 2.3.3.1). Catalysed by citrate synthase: EHO51_07570.
2. Citrate <=> Isocitrate. Citrate <=> cis-Aconitate + H2O (R01325, EC 4.2.1.3). Catalysed by aconitate hydratase A / 2-methylisocitrate dehydratase: acnA (EHO51_14770). Then: Isocitrate <=> cis-Aconitate + H2O (R01900, EC 4.2.1.3). Catalysed by aconitate hydratase A / 2-methylisocitrate dehydratase: acnA. Alternatively: Citrate <=> Isocitrate (R01324, EC 4.2.1.3). Catalysed by aconitate hydratase A / 2-methylisocitrate dehydratase: acnA.
3. Isocitrate => 2-Oxoglutarate. Isocitrate + NADP+ <=> Oxalosuccinate + NADPH + H+ (R01899, EC 1.1.1.42). Catalysed by isocitrate dehydrogenase: EHO51_04725. Then: Oxalosuccinate <=> 2-Oxoglutarate + CO2 (R00268, EC 1.1.1.42). Catalysed by isocitrate dehydrogenase: EHO51_04725. Alternatively: Isocitrate + NADP+ <=> 2-Oxoglutarate + CO2 + NADPH + H+ (R00267, EC 1.1.1.42). Catalysed by isocitrate dehydrogenase: EHO51_04725.
4. 2-Oxoglutarate + Enzyme N6-(lipoyl)lysine => [Dihydrolipoyllysine-residue succinyltransferase] S-succinyldihydrolipoyllysine. 2-Oxoglutarate + Thiamin diphosphate <=> 3-Carboxy-1-hydroxypropyl-ThPP + CO2 (R00621, EC 1.2.4.2). Catalysed by 2-oxoglutarate dehydrogenase E1 component: EHO51_15290. Then: 3-Carboxy-1-hydroxypropyl-ThPP + Enzyme N6-(lipoyl)lysine <=> [Dihydrolipoyllysine-residue succinyltransferase] S-succinyldihydrolipoyllysine + Thiamin diphosphate (R03316, EC 1.2.4.2). Catalysed by 2-oxoglutarate dehydrogenase E1 component: EHO51_15290. Alternatively: 2-Oxoglutarate + Enzyme N6-(lipoyl)lysine <=> [Dihydrolipoyllysine-residue succinyltransferase] S-succinyldihydrolipoyllysine + CO2 (R01700, EC 1.2.4.2). Catalysed by 2-oxoglutarate dehydrogenase E1 component: EHO51_15290.
5. [Dihydrolipoyllysine-residue succinyltransferase] S-succinyldihydrolipoyllysine <=> Succinyl-CoA + Enzyme N6-(dihydrolipoyl)lysine. Succinyl-CoA + Enzyme N6-(dihydrolipoyl)lysine <=> CoA + [Dihydrolipoyllysine-residue succinyltransferase] S-succinyldihydrolipoyllysine (R02570, EC 2.3.1.61). Catalysed by 2-oxoglutarate dehydrogenase E2 component (dihydrolipoamide succinyltransferase): odhB (EHO51_15285).
6. Enzyme N6-(dihydrolipoyl)lysine <=> Enzyme N6-(lipoyl)lysine. Enzyme N6-(dihydrolipoyl)lysine + NAD+ <=> Enzyme N6-(lipoyl)lysine + NADH + H+ (R07618, EC 1.8.1.4). Catalysed by dihydrolipoyl dehydrogenase: EHO51_02715, lpdA (EHO51_10985).
7. Succinyl-CoA <=> Succinate. ATP + Succinate + CoA <=> ADP + Orthophosphate + Succinyl-CoA (R00405, EC 6.2.1.5). Catalysed by succinyl-CoA synthetase alpha subunit: sucD (EHO51_15295); succinyl-CoA synthetase beta subunit: EHO51_01750.
8. Succinate <=> Fumarate. Quinone + Succinate <=> Hydroquinone + Fumarate (R02164, EC 1.3.5.1). Catalysed by succinate dehydrogenase flavoprotein subunit: EHO51_03910; succinate dehydrogenase iron-sulfur subunit: EHO51_03915; succinate dehydrogenase cytochrome b subunit: sdhC (EHO51_03900); succinate dehydrogenase membrane anchor subunit: sdhD (EHO51_03905).
9. Fumarate <=> (S)-Malate. (S)-Malate <=> Fumarate + H2O (R01082, EC 4.2.1.2). Catalysed by fumarate hydratase, class II: fumC (EHO51_14390).
10. (S)-Malate <=> Oxaloacetate. (S)-Malate + NAD+ <=> Oxaloacetate + NADH + H+ (R00342, EC 1.1.1.37). Catalysed by malate dehydrogenase: mdh (EHO51_01155).

Pyruvate oxidation, pyruvate => acetyl-CoA (module M00307, complete in this genome):
1. Pyruvate + Thiamin diphosphate => 2-(alpha-Hydroxyethyl)thiamine diphosphate. Pyruvate + Thiamin diphosphate <=> 2-(alpha-Hydroxyethyl)thiamine diphosphate + CO2 (R00014, EC 1.2.4.1). Catalysed by pyruvate dehydrogenase E1 component subunit alpha: pdhA (EHO51_06445), pdhA (EHO51_19060); pyruvate dehydrogenase E1 component subunit beta: EHO51_06450, EHO51_19055.
2. 2-(alpha-Hydroxyethyl)thiamine diphosphate + Enzyme N6-(lipoyl)lysine <=> [Dihydrolipoyllysine-residue acetyltransferase] S-acetyldihydrolipoyllysine + Thiamin diphosphate (R03270, EC 1.2.4.1). Catalysed by pyruvate dehydrogenase E1 component subunit alpha: pdhA; pyruvate dehydrogenase E1 component subunit beta: EHO51_06450, EHO51_19055.
3. [Dihydrolipoyllysine-residue acetyltransferase] S-acetyldihydrolipoyllysine <=> Acetyl-CoA + Enzyme N6-(dihydrolipoyl)lysine. Acetyl-CoA + Enzyme N6-(dihydrolipoyl)lysine <=> CoA + [Dihydrolipoyllysine-residue acetyltransferase] S-acetyldihydrolipoyllysine (R02569, EC 2.3.1.12). Catalysed by pyruvate dehydrogenase E2 component (dihydrolipoyllysine-residue acetyltransferase): EHO51_06465, EHO51_19050.
  Alternative to steps 1-3: Pyruvate => Acetyl-CoA. Pyruvate + CoA + NAD+ <=> Acetyl-CoA + CO2 + NADH + H+ (R00209, EC 1.2.1.104). Catalysed by pyruvate dehydrogenase E1 component subunit alpha: pdhA; pyruvate dehydrogenase E1 component subunit beta: EHO51_06450, EHO51_19055; dihydrolipoyl dehydrogenase: EHO51_02715, lpdA; pyruvate dehydrogenase E2 component (dihydrolipoyllysine-residue acetyltransferase): EHO51_06465, EHO51_19050.
4. Enzyme N6-(dihydrolipoyl)lysine <=> Enzyme N6-(lipoyl)lysine. Reaction R07618 (EHO51_02715, lpdA), as in step 6 of module M00009.

Further reactions:
  Oxaloacetate => Phosphoenolpyruvate. ATP + Oxaloacetate <=> ADP + Phosphoenolpyruvate + CO2 (R00341, EC 4.1.1.49). Catalysed by phosphoenolpyruvate carboxykinase (ATP): EHO51_11210.

Modules complete in this genome:
  Citrate cycle, first carbon oxidation, oxaloacetate => 2-oxoglutarate (M00010)
  Citrate cycle, second carbon oxidation, 2-oxoglutarate => oxaloacetate (M00011)
  Gluconeogenesis, oxaloacetate => fructose-6P (M00003)
  Citrate cycle (TCA cycle, Krebs cycle) (M00009)
  Pyruvate oxidation, pyruvate => acetyl-CoA (M00307)
